Galactose metabolism in Caldicellulosiruptor acetigenus I77R1B

Class: Carbohydrate metabolism. Proteins placed by automatic annotation (unreviewed entries).

Member: galactokinase (EC 2.7.1.6). Genes: galK (Calkr_0944, E4S504)
  alpha-D-galactose + ATP = alpha-D-galactose 1-phosphate + ADP + H(+) [RHEA:13553]
Member: UDP-glucose--hexose-1-phosphate uridylyltransferase (EC 2.7.7.12). Genes: Calkr_0943 (E4S503)
  alpha-D-galactose 1-phosphate + UDP-alpha-D-glucose = alpha-D-glucose 1-phosphate + UDP-alpha-D-galactose [RHEA:13989]
Member: UDP-glucose 4-epimerase (EC 5.1.3.2). Genes: Calkr_0945 (E4S505)
  UDP-alpha-D-glucose = UDP-alpha-D-galactose [RHEA:22168]
